# Protein translocation > chloroplast > thylakoid membrane SRP insertion system > stromal sorting factor (STIC2)

Organism: Physcomitrium patens
Source: MapMan bin assignment (PLAZA 5.0)

Genes assigned to this bin (3):
- LOC112279122 (nucleoid-associated protein At4g30620, chloroplastic)
- LOC112288930 (nucleoid-associated protein At4g30620, chloroplastic)
- LOC112294784 (nucleoid-associated protein At4g30620, chloroplastic)

Identifier: 23.1.7.2
Parent bin: Protein translocation > chloroplast > thylakoid membrane SRP insertion system
